Pathway: Fluorobenzoate degradation - Alcanivorax borkumensis
KEGG pathway abo00364
Organism: Alcanivorax borkumensis (Prokaryotes > Bacteria > other Gammaproteobacteria > Alcanivorax)
Derived from the reference map by orthology, which does not show that the pathway is active here.
Class: Metabolism > Xenobiotics biodegradation and metabolism

## Reactions
- 5-Fluoromuconolactone => 2-Maleylacetate. 5-Fluoromuconolactone + H2O <=> 2-Maleylacetate + Hydrofluoric acid (R08120, EC 3.1.1.45). Catalysed by carboxymethylenebutenolidase: ABO_1618.
- 4-Fluoromuconolactone => 2-Maleylacetate. 4-Fluoromuconolactone + H2O <=> 2-Maleylacetate + Hydrofluoric acid (R08121, EC 3.1.1.45). Catalysed by carboxymethylenebutenolidase: ABO_1618.
